Pentose phosphate pathway in Thermoanaerobacterium xylanolyticum LX-11

Class: Carbohydrate degradation. Proteins placed by automatic annotation (unreviewed entries).

Sub-pathway: D-glyceraldehyde 3-phosphate and beta-D-fructose 6-phosphate from D-ribose 5-phosphate and D-xylulose 5-phosphate (non-oxidative stage)
Step 2 of 3: transaldolase (EC 2.2.1.2). Genes: tal (Thexy_2203, F6BL77)
  D-sedoheptulose 7-phosphate + D-glyceraldehyde 3-phosphate = D-erythrose 4-phosphate + beta-D-fructose 6-phosphate [RHEA:17053]

Sub-pathway: D-ribulose 5-phosphate from D-glucose 6-phosphate (oxidative stage)
Step 1 of 3: glucose-6-phosphate dehydrogenase (NADP(+)) (EC 1.1.1.49); glucose-6-phosphate dehydrogenase [NAD(P)(+)] (EC 1.1.1.363). Genes: zwf (Thexy_1103, F6BKK4)
  D-glucose 6-phosphate + NADP(+) = 6-phospho-D-glucono-1,5-lactone + NADPH + H(+) [RHEA:15841]
Step 3 of 3: phosphogluconate dehydrogenase (NADP(+)-dependent, decarboxylating) (EC 1.1.1.44). Genes: Thexy_2040 (F6BK33)
  6-phospho-D-gluconate + NADP(+) = D-ribulose 5-phosphate + CO2 + NADPH [RHEA:10116]
